MapMan bin: Protein homeostasis > ubiquitin-proteasome system > ubiquitin-fold protein conjugation > SUMO conjugation (sumoylation) > SUMO conjugation E2 enzyme (SCE1)
Species: Daucus carota
Database: MapMan bin assignment (PLAZA 5.0)
Identifier: 19.2.2.2.3
Parent bin: Protein homeostasis > ubiquitin-proteasome system > ubiquitin-fold protein conjugation > SUMO conjugation (sumoylation)

Genes assigned to this bin (1):
- DCAR_025749
